Organism: Zoysia japonica ssp. nagirizaki
Source: MapMan bin assignment (PLAZA 5.0)

Genes assigned to this bin (1):
- Zjn_sc00023.1.g07300.1.sm.mkhc

MapMan bin: Protein translocation > nucleus > nucleocytoplasmic transport > cargo receptor activities > import karyopherin (IMB2)
Identifier: 23.5.1.2.3
Parent bin: Protein translocation > nucleus > nucleocytoplasmic transport > cargo receptor activities
